Glycerophospholipid metabolism in Acinetobacter haemolyticus CIP 64.3 = MTCC 9819

Class: Membrane lipid metabolism. Proteins placed by automatic annotation (unreviewed entries).

Member: glycerol-3-phosphate dehydrogenase [NAD(P)(+)] (EC 1.1.1.94); glycerol-3-phosphate dehydrogenase (NAD(+)) (EC 1.1.1.8). Genes: gpsA (F927_02339, N9F4E0)
  sn-glycerol 3-phosphate + NAD(+) = dihydroxyacetone phosphate + NADH + H(+) [RHEA:11092]
  sn-glycerol 3-phosphate + NADP(+) = dihydroxyacetone phosphate + NADPH + H(+) [RHEA:11096]
